L-tryptophan biosynthesis in Psychrobacillus insolitus

Class: Amino-acid biosynthesis. Proteins placed by automatic annotation (unreviewed entries).

Sub-pathway: L-tryptophan from chorismate
Step 1 of 5: anthranilate synthase (EC 4.1.3.27). Genes: trpE (C7437_1013, A0A2W7MP27)
  chorismate + L-glutamine = anthranilate + pyruvate + L-glutamate + H(+) [RHEA:21732]
Step 2 of 5: anthranilate phosphoribosyltransferase (EC 2.4.2.18). Genes: trpD (C7437_101651, A0A2W7MQX6)
  N-(5-phospho-beta-D-ribosyl)anthranilate + diphosphate = 5-phospho-alpha-D-ribose 1-diphosphate + anthranilate [RHEA:11768]
Step 3 of 5: phosphoribosylanthranilate isomerase (EC 5.3.1.24). Genes: trpF (C7437_101649, A0A2W7MJS5)
  N-(5-phospho-beta-D-ribosyl)anthranilate = 1-(2-carboxyphenylamino)-1-deoxy-D-ribulose 5-phosphate [RHEA:21540]
Step 4 of 5: indole-3-glycerol-phosphate synthase (EC 4.1.1.48). Genes: trpC (C7437_101650, A0A2W7N6B9)
  1-(2-carboxyphenylamino)-1-deoxy-D-ribulose 5-phosphate + H(+) = (1S,2R)-1-C-(indol-3-yl)glycerol 3-phosphate + CO2 + H2O [RHEA:23476]
Step 5 of 5: tryptophan synthase (EC 4.2.1.20). Genes: trpA (C7437_101647, A0A2W7ML90), trpB (C7437_101648, A0A2W7MUN3)
  (1S,2R)-1-C-(indol-3-yl)glycerol 3-phosphate + L-serine = D-glyceraldehyde 3-phosphate + L-tryptophan + H2O [RHEA:10532]
